Organism: Populus trichocarpa
Source: MapMan bin assignment (PLAZA 5.0)

Dehydrogenase (2):
- LOC18107429 (proline dehydrogenase 2, mitochondrial)
- LOC7468373 (proline dehydrogenase 2, mitochondrial)

Delta-1-pyrroline-5-carboxylate dehydrogenase (1):
LOC18105810

MapMan bin: Amino acid metabolism > degradation > proline
Identifier: 4.2.3
Parent bin: Amino acid metabolism > degradation
Child terms with annotated genes: Amino acid metabolism > degradation > proline > proline dehydrogenase (2); Amino acid metabolism > degradation > proline > delta-1-pyrroline-5-carboxylate dehydrogenase (1)
